Organism: Brassica rapa
Source: MapMan bin assignment (PLAZA 5.0)

Genes assigned to this bin (6):
BraA01t01157Z, BraA05t20026Z, BraA06t27587Z, BraA08t33473Z, BraA09t37721Z, BraA09t39102Z

MapMan bin: Carbohydrate metabolism > nucleotide sugar biosynthesis > UDP-L-arabinose biosynthesis > UDP-D-xylose 4-epimerase
Identifier: 3.13.7.1
Parent bin: Carbohydrate metabolism > nucleotide sugar biosynthesis > UDP-L-arabinose biosynthesis
